# Galactose metabolism - Brucella microti
KEGG pathway bmr00052
Organism: Brucella microti (Prokaryotes > Bacteria > Alphaproteobacteria > Brucella)
Derived from the reference map by orthology, which does not show that the pathway is active here.
Class: Metabolism > Carbohydrate metabolism

Galactose degradation, Leloir pathway, galactose => alpha-D-glucose-1P (module M00632, partly present)
1. D-Galactose <=> alpha-D-Galactose (R10619, EC 5.1.3.3). Catalysed by aldose 1-epimerase: galM (BMI_I854).
2. alpha-D-Galactose => alpha-D-Galactose 1-phosphate. Reaction R01092. No gene is listed for this step.
3. alpha-D-Galactose 1-phosphate + UDP-glucose <=> UDP-alpha-D-galactose + D-Glucose 1-phosphate. Reaction R00955. No gene is listed for this step.
4. UDP-alpha-D-galactose <=> UDP-glucose. UDP-glucose <=> UDP-alpha-D-galactose (R00291, EC 5.1.3.2). Catalysed by UDP-glucose 4-epimerase: galE-1 (BMI_I1071).

Further reactions
* 2-Dehydro-3-deoxy-D-galactonate => 2-Dehydro-3-deoxy-6-phospho-D-galactonate. ATP + 2-Dehydro-3-deoxy-D-galactonate <=> ADP + 2-Dehydro-3-deoxy-6-phospho-D-galactonate (R03387, EC 2.7.1.58). Catalysed by 2-dehydro-3-deoxygalactonokinase: dgoK (BMI_II933).
* 2-Dehydro-3-deoxy-6-phospho-D-galactonate => D-Glyceraldehyde 3-phosphate. 2-Dehydro-3-deoxy-6-phospho-D-galactonate <=> Pyruvate + D-Glyceraldehyde 3-phosphate (R01064, EC 4.1.2.21). Catalysed by 2-dehydro-3-deoxyphosphogalactonate aldolase: BMI_II932.
* D-Galactose => D-Galactono-1,4-lactone. D-Galactose + NAD+ <=> D-Galactono-1,4-lactone + NADH + H+ (R01094, EC 1.1.1.48). Catalysed by D-galactose 1-dehydrogenase: BMI_II935.
* D-Galactose => D-Galactono-1,4-lactone. D-Galactose + NADP+ <=> D-Galactono-1,4-lactone + NADPH + H+ (R01097, EC 1.1.1.48). Catalysed by D-galactose 1-dehydrogenase: BMI_II935.
* alpha-D-Glucose <=> alpha-D-Glucose 6-phosphate. ATP + alpha-D-Glucose <=> ADP + alpha-D-Glucose 6-phosphate (R01786, EC 2.7.1.2). Catalysed by glucokinase: glk (BMI_II1043).
* D-Glucose 1-phosphate <=> UDP-glucose. UTP + D-Glucose 1-phosphate <=> Diphosphate + UDP-glucose (R00289, EC 2.7.7.9). Catalysed by UTP--glucose-1-phosphate uridylyltransferase: galU (BMI_II73).
* D-Glucose 1-phosphate <=> alpha-D-Glucose 6-phosphate (R00959, EC 5.4.2.2). Catalysed by phosphoglucomutase: pgm (BMI_I61).
